Chorismate biosynthesis in Mucilaginibacter limnophilus

Class: Metabolic intermediate biosynthesis. Proteins placed by automatic annotation (unreviewed entries).

Sub-pathway: chorismate from D-erythrose 4-phosphate and phosphoenolpyruvate
Step 3 of 7: 3-dehydroquinate dehydratase (EC 4.2.1.10). Genes: aroQ (EOD41_09190, A0A437MT22)
  3-dehydroquinate = 3-dehydroshikimate + H2O [RHEA:21096]
Step 5 of 7: shikimate kinase (EC 2.7.1.71). Genes: aroK (EOD41_12925, A0A3S3TG89)
  shikimate + ATP = 3-phosphoshikimate + ADP + H(+) [RHEA:13121]
Step 6 of 7: 3-phosphoshikimate 1-carboxyvinyltransferase (EC 2.5.1.19). Genes: aroA (EOD41_01160, A0A437MY39)
  3-phosphoshikimate + phosphoenolpyruvate = 5-O-(1-carboxyvinyl)-3-phosphoshikimate + phosphate [RHEA:21256]
Step 7 of 7: chorismate synthase (EC 4.2.3.5). Genes: aroC (EOD41_01165, A0A437MY91)
  5-O-(1-carboxyvinyl)-3-phosphoshikimate = chorismate + phosphate [RHEA:21020]
